NAD(+) biosynthesis in Apostasia shenzhenica

Class: Cofactor biosynthesis. Proteins placed by automatic annotation (unreviewed entries).

Sub-pathway: deamido-NAD(+) from nicotinate D-ribonucleotide
Step 1 of 1: nicotinate-nucleotide adenylyltransferase (EC 2.7.7.18); nicotinamide-nucleotide adenylyltransferase (EC 2.7.7.1). Genes: AXF42_Ash005665 (A0A2I0BC17)
  nicotinate beta-D-ribonucleotide + ATP + H(+) = deamido-NAD(+) + diphosphate [RHEA:22860]
  beta-nicotinamide D-ribonucleotide + ATP + H(+) = diphosphate + NAD(+) [RHEA:21360]

Sub-pathway: NAD(+) from deamido-NAD(+) (L-Gln route)
Step 1 of 1: NAD(+) synthase (glutamine-hydrolyzing) (EC 6.3.5.1). Genes: AXF42_Ash001162 (A0A2I0AU36)
  deamido-NAD(+) + L-glutamine + ATP + H2O = L-glutamate + AMP + diphosphate + NAD(+) + H(+) [RHEA:24384]

Sub-pathway: iminoaspartate from L-aspartate (oxidase route)
Step 1 of 1: L-aspartate oxidase (EC 1.4.3.16). Genes: SDH1-1 (AXF42_Ash004885, A0A2I0B7U4)
  L-aspartate + O2 = iminosuccinate + H2O2 [RHEA:25876]

Sub-pathway: quinolinate from iminoaspartate
Step 1 of 1: quinolinate synthase (EC 2.5.1.72). Genes: AXF42_Ash006697 (A0A2I0AIZ3)
  iminosuccinate + dihydroxyacetone phosphate = quinolinate + phosphate + 2 H2O + H(+) [RHEA:25888]

Not placed at a step:
Other members. Genes: AXF42_Ash006841 (A0A2I0AJB1)
